Subunit: WDFY2
Organism: Homo sapiens

Predicted complexes listed under this subunit:
1. PNOC, WDFY2 [hu.MAP3]